Organism: Arabidopsis thaliana
Source: MapMan bin assignment (PLAZA 5.0)

Arginase (2):
- ARGAH1 (arginase)
- ARGAH2 (Arginase/deacetylase superfamily protein)

Urease (1):
URE

Urease accessory protein activities (3):
UREG, UREF, URED

MapMan bin: Amino acid metabolism > degradation > arginine
Identifier: 4.2.1
Parent bin: Amino acid metabolism > degradation
Child terms with annotated genes: Amino acid metabolism > degradation > arginine > arginase (2); Amino acid metabolism > degradation > arginine > urease (1); Amino acid metabolism > degradation > arginine > urease accessory protein activities (3)
